Organism: Actinomyces johnsonii F0542. Proteins placed by automatic annotation (unreviewed entries).

Sub-pathway: (S)-tetrahydrodipicolinate from L-aspartate
Step 1 of 4: aspartate kinase (EC 2.7.2.4). Genes: HMPREF1979_01880 (U1RUE7)
  L-aspartate + ATP = 4-phospho-L-aspartate + ADP [RHEA:23776]
Step 2 of 4: aspartate-semialdehyde dehydrogenase (EC 1.2.1.11). Genes: asd (HMPREF1979_01881, U1QNG4)
  L-aspartate 4-semialdehyde + phosphate + NADP(+) = 4-phospho-L-aspartate + NADPH + H(+) [RHEA:24284]
Step 3 of 4: 4-hydroxy-tetrahydrodipicolinate synthase (EC 4.3.3.7). Genes: dapA (HMPREF1979_02822, U1QK44)
  L-aspartate 4-semialdehyde + pyruvate = (2S,4S)-4-hydroxy-2,3,4,5-tetrahydrodipicolinate + H2O + H(+) [RHEA:34171]

Sub-pathway: DL-2,6-diaminopimelate from (S)-tetrahydrodipicolinate
Step 1 of 1: diaminopimelate dehydrogenase (EC 1.4.1.16). Genes: HMPREF1979_01227 (U1S1H8)
  meso-2,6-diaminopimelate + NADP(+) + H2O = (S)-2-amino-6-oxoheptanedioate + NH4(+) + NADPH + H(+) [RHEA:13561]

Sub-pathway: LL-2,6-diaminopimelate from (S)-tetrahydrodipicolinate (succinylase route)
Step 1 of 3: 2,3,4,5-tetrahydropyridine-2,6-dicarboxylate N-succinyltransferase (EC 2.3.1.117). Genes: dapD (HMPREF1979_01794, U1Q6G9)
  (S)-2,3,4,5-tetrahydrodipicolinate + succinyl-CoA + H2O = (S)-2-succinylamino-6-oxoheptanedioate + CoA [RHEA:17325]

Sub-pathway: DL-2,6-diaminopimelate from LL-2,6-diaminopimelate
Step 1 of 1: diaminopimelate epimerase (EC 5.1.1.7). Genes: HMPREF1979_01292 (U1QR02)
  (2S,6S)-2,6-diaminopimelate = meso-2,6-diaminopimelate [RHEA:15393]

Sub-pathway: L-lysine from DL-2,6-diaminopimelate
Step 1 of 1: diaminopimelate decarboxylase (EC 4.1.1.20). Genes: HMPREF1979_01026 (U1QSB0)
  meso-2,6-diaminopimelate + H(+) = L-lysine + CO2 [RHEA:15101]

Pathway: L-lysine biosynthesis via DAP pathway (amino-acid biosynthesis) in Actinomyces johnsonii F0542.
